RNA biosynthesis > organelle machinery > RNA polymerase activities > plastid-encoded RNA polymerase (PEP) complex > regulatory co-factor components
Triticum dicoccoides, MapMan bin assignment (PLAZA 5.0)

Identifier: 15.6.1.2.3
Parent bin: RNA biosynthesis > organelle machinery > RNA polymerase activities > plastid-encoded RNA polymerase (PEP) complex
Child terms with annotated genes: RNA biosynthesis > organelle machinery > RNA polymerase activities > plastid-encoded RNA polymerase (PEP) complex > regulatory co-factor components > component TAC5 (2); RNA biosynthesis > organelle machinery > RNA polymerase activities > plastid-encoded RNA polymerase (PEP) complex > regulatory co-factor components > FSD2-interacting component PRDA1 (2); RNA biosynthesis > organelle machinery > RNA polymerase activities > plastid-encoded RNA polymerase (PEP) complex > regulatory co-factor components > component TAC7 (2); RNA biosynthesis > organelle machinery > RNA polymerase activities > plastid-encoded RNA polymerase (PEP) complex > regulatory co-factor components > component TAC9 (2); RNA biosynthesis > organelle machinery > RNA polymerase activities > plastid-encoded RNA polymerase (PEP) complex > regulatory co-factor components > component TAC13 (2); RNA biosynthesis > organelle machinery > RNA polymerase activities > plastid-encoded RNA polymerase (PEP) complex > regulatory co-factor components > component TAC16 (2); RNA biosynthesis > organelle machinery > RNA polymerase activities > plastid-encoded RNA polymerase (PEP) complex > regulatory co-factor components > component TAC17 (4); RNA biosynthesis > organelle machinery > RNA polymerase activities > plastid-encoded RNA polymerase (PEP) complex > regulatory co-factor components > component TAC18 (2); RNA biosynthesis > organelle machinery > RNA polymerase activities > plastid-encoded RNA polymerase (PEP) complex > regulatory co-factor components > component PRIN2 (1)

RNA biosynthesis > organelle machinery > RNA polymerase activities > plastid-encoded RNA polymerase (PEP) complex > regulatory co-factor components > component TAC5 (2):
TRIDC2AG055370, TRIDC2BG058160

RNA biosynthesis > organelle machinery > RNA polymerase activities > plastid-encoded RNA polymerase (PEP) complex > regulatory co-factor components > FSD2-interacting component PRDA1 (2):
- TRIDC5AG009850
- LOC119307558 (protein PEP-RELATED DEVELOPMENT ARRESTED 1 homolog, chloroplastic-like)

RNA biosynthesis > organelle machinery > RNA polymerase activities > plastid-encoded RNA polymerase (PEP) complex > regulatory co-factor components > component TAC7 (2):
LOC119276611, TRIDC3AG037900

RNA biosynthesis > organelle machinery > RNA polymerase activities > plastid-encoded RNA polymerase (PEP) complex > regulatory co-factor components > component TAC9 (2):
TRIDC3AG068790, TRIDC3BG077980

RNA biosynthesis > organelle machinery > RNA polymerase activities > plastid-encoded RNA polymerase (PEP) complex > regulatory co-factor components > component TAC13 (2):
TRIDC5AG069380, LOC119312585

RNA biosynthesis > organelle machinery > RNA polymerase activities > plastid-encoded RNA polymerase (PEP) complex > regulatory co-factor components > component TAC16 (2):
- LOC119268720 (protein PLASTID TRANSCRIPTIONALLY ACTIVE 16, chloroplastic-like)
- LOC119276653 (protein PLASTID TRANSCRIPTIONALLY ACTIVE 16, chloroplastic-like)

RNA biosynthesis > organelle machinery > RNA polymerase activities > plastid-encoded RNA polymerase (PEP) complex > regulatory co-factor components > component TAC17 (4):
TRIDC2BG067190 TRIDC2AG063220 TRIDC6AG054900 TRIDC6BG064230

RNA biosynthesis > organelle machinery > RNA polymerase activities > plastid-encoded RNA polymerase (PEP) complex > regulatory co-factor components > component TAC18 (2):
TRIDC1AG030040 LOC119305763

RNA biosynthesis > organelle machinery > RNA polymerase activities > plastid-encoded RNA polymerase (PEP) complex > regulatory co-factor components > component PRIN2 (1):
LOC119309275
